Organism: Paraglaciecola hydrolytica. Proteins placed by automatic annotation (unreviewed entries).

Other members. Genes: lspA (AX660_17545, A0A135ZYX6), lspA (AX660_22415, A0A148KMI6)

Pathway: lipoprotein biosynthesis (signal peptide cleavage) (protein modification) in Paraglaciecola hydrolytica.
